L-serine biosynthesis in Schaalia cardiffensis F0333

Class: Amino-acid biosynthesis. Proteins placed by automatic annotation (unreviewed entries).

Sub-pathway: L-serine from 3-phospho-D-glycerate
Step 1 of 3: phosphoglycerate dehydrogenase (EC 1.1.1.95); 2-oxoglutarate reductase (EC 1.1.1.399). Genes: serA (HMPREF9004_0138, N6WGA2)
  (2R)-3-phosphoglycerate + NAD(+) = 3-phosphooxypyruvate + NADH + H(+) [RHEA:12641]
  (R)-2-hydroxyglutarate + NAD(+) = 2-oxoglutarate + NADH + H(+) [RHEA:49612]
Step 2 of 3: phosphoserine transaminase (EC 2.6.1.52). Genes: HMPREF9004_0582 (N6XBG3)
  O-phospho-L-serine + 2-oxoglutarate = 3-phosphooxypyruvate + L-glutamate [RHEA:14329]
  4-(phosphooxy)-L-threonine + 2-oxoglutarate = (R)-3-hydroxy-2-oxo-4-phosphooxybutanoate + L-glutamate [RHEA:16573]
Step 3 of 3: phosphoserine phosphatase (EC 3.1.3.3). Genes: serB (HMPREF9004_1512, N6X2C7)
  O-phospho-D-serine + H2O = D-serine + phosphate [RHEA:24873]
  O-phospho-L-serine + H2O = L-serine + phosphate [RHEA:21208]
